Organism: Solanum lycopersicum
Source: MapMan bin assignment (PLAZA 5.0)

Genes assigned to this bin (3):
- LOC101256872 (deoxyuridine 5'-triphosphate nucleotidohydrolase)
- Solyc01g097970.4
- Solyc01g100030.5.1

MapMan bin: Nucleotide metabolism > deoxynucleotides > catabolism > deoxyuridine triphosphatase (DUT)
Identifier: 6.3.3.2
Parent bin: Nucleotide metabolism > deoxynucleotides > catabolism
